Organism: Oryza minuta

Inferred computationally, by protein orthology, from the curated rice pathway; names of forms and residue numbers follow that pathway's proteins.

Steps (the source gives no order):

Step 1: D-ononitol+galactinol->D-galactosylononitol+myo-inositol
Reaction: D-ononitol + galactinol => D-galactosylononitol + myo-inositol
Location: cytosol
Where:
  galactinol = alpha-D-galactosyl-(1->3)-1D-myo-inositol

Step 2: D-pinitol+galactinol->galactopinitol A+myo-inositol
Reaction: D-pinitol + galactinol => galactopinitol A + myo-inositol
Location: cytosol
Catalysed by: galactosyltransferase family, hexosyltransferase activity (EC 2.4.1)
Where:
  galactosyltransferase family = any of Homologues of galactosyltransferase family protein (LOC_OS06G07905.1), Homologues of galactosyltransferase (LOC_OS02G35870.1), Homologues of galactosyltransferase family protein (LOC_OS12G41956.1)
  Homologues of galactosyltransferase family protein (LOC_OS06G07905.1) = any of MiLcomp131373_c0_seq1, MiLcomp95238_c0_seq1
  Homologues of galactosyltransferase (LOC_OS02G35870.1) = any of MiLcomp141511_c0_seq1, MiLcomp132633_c0_seq1, MiLcomp139772_c0_seq1, MiLcomp135581_c0_seq1, MiLcomp141511_c0_seq2, MiLcomp139772_c0_seq2
  Homologues of galactosyltransferase family protein (LOC_OS12G41956.1) = any of MiLcomp122704_c0_seq1, MiLcomp141075_c0_seq2, MiLcomp141075_c0_seq4, MiLcomp136730_c0_seq1, MiLcomp141075_c0_seq1

Members (13): MiLcomp122704_c0_seq1, MiLcomp131373_c0_seq1, MiLcomp132633_c0_seq1, MiLcomp135581_c0_seq1, MiLcomp136730_c0_seq1, MiLcomp139772_c0_seq1, MiLcomp139772_c0_seq2, MiLcomp141075_c0_seq1, MiLcomp141075_c0_seq2, MiLcomp141075_c0_seq4, MiLcomp141511_c0_seq1, MiLcomp141511_c0_seq2, MiLcomp95238_c0_seq1

Name of the pathway: Galactosylcyclitol biosynthesis
Plant Reactome R-OMI-1119341; GO: carbohydrate derivative biosynthetic process (GO:1901137)

Parent pathway: Secondary metabolism